# Zpz_sc02744.1.g00050.1.sm.mkhc targets (part 1 of 2)

Organism: Zoysia pacifica
Source: PlantRegMap

Genes with the motif in their promoter (1243):
Zpz_sc01084.1.g00180.1.am.mk, Zpz_sc00362.1.g00150.1.sm.mk, Zpz_sc00733.1.g00130.1.am.mkhc, Zpz_sc00092.1.g00050.1.sm.mk, Zpz_sc03737.1.g00030.1.am.mk, Zpz_sc02864.1.g00030.1.sm.mk, Zpz_sc03381.1.g00020.1.sm.mk, Zpz_sc00168.1.g00070.1.am.mk, Zpz_sc01330.1.g00040.1.am.mk, Zpz_sc00031.1.g00890.1.am.mk, Zpz_sc00080.1.g00200.1.sm.mk, Zpz_sc00802.1.g00190.1.am.mk, Zpz_sc01296.1.g00040.1.sm.mkhc, Zpz_sc05957.1.g00010.1.am.mk, Zpz_sc01619.1.g00100.1.am.mk, Zpz_sc02063.1.g00050.1.am.mk, Zpz_sc00523.1.g00130.1.am.mk, Zpz_sc05592.1.g00010.1.am.mk, Zpz_sc00531.1.g00050.1.sm.mk, Zpz_sc01027.1.g00260.1.am.mk, Zpz_sc00120.1.g00530.1.sm.mk, Zpz_sc01264.1.g00110.1.am.mk, Zpz_sc03529.1.g00020.1.am.mk, Zpz_sc00167.1.g00020.1.sm.mk, Zpz_sc04402.1.g00010.1.sm.mk,
Zpz_sc01027.1.g00110.1.sm.mk, Zpz_sc01673.1.g00070.1.am.mk, Zpz_sc00833.1.g00100.1.am.mk, Zpz_sc00460.1.g00200.1.sm.mk, Zpz_sc01763.1.g00100.1.am.mk, Zpz_sc00832.1.g00090.1.am.mk, Zpz_sc00229.1.g00180.1.am.mk, Zpz_sc00018.1.g00100.1.am.mk, Zpz_sc02272.1.g00070.1.am.mk, Zpz_sc00110.1.g00510.1.am.mk, Zpz_sc00482.1.g00200.1.am.mk, Zpz_sc00131.1.g00190.1.am.mk, Zpz_sc00119.1.g00550.1.am.mk, Zpz_sc01581.1.g00090.1.sm.mk, Zpz_sc00218.1.g00240.1.am.mk, Zpz_sc03546.1.g00060.1.am.mk, Zpz_sc04026.1.g00060.1.am.mk, Zpz_sc00016.1.g01550.1.am.mk, Zpz_sc00013.1.g00940.1.am.mk, Zpz_sc00031.1.g00070.1.sm.mk, Zpz_sc01578.1.g00080.1.am.mk, Zpz_sc00441.1.g00110.1.am.mk, Zpz_sc00865.1.g00290.1.am.mk, Zpz_sc01823.1.g00040.1.sm.mkhc, Zpz_sc00516.1.g00140.1.am.mk,
Zpz_sc02671.1.g00050.1.am.mk, Zpz_sc00341.1.g00340.1.am.mk, Zpz_sc00263.1.g00080.1.es.mkhc, Zpz_sc02239.1.g00090.1.am.mk, Zpz_sc00814.1.g00080.1.am.mk, Zpz_sc02048.1.g00030.1.am.mk, Zpz_sc01378.1.g00070.1.sm.mk, Zpz_sc00821.1.g00020.1.am.mk, Zpz_sc03373.1.g00090.1.am.mk, Zpz_sc00189.1.g00050.1.am.mk, Zpz_sc02649.1.g00040.1.am.mk, Zpz_sc01155.1.g00010.1.am.mk, Zpz_sc00439.1.g00130.1.am.mk, Zpz_sc00459.1.g00010.1.am.mk, Zpz_sc01738.1.g00040.1.sm.mkhc, Zpz_sc00127.1.g00690.1.am.mk, Zpz_sc01419.1.g00100.1.sm.mk, Zpz_sc01203.1.g00010.1.am.mk, Zpz_sc01499.1.g00110.1.am.mk, Zpz_sc00776.1.g00070.1.am.mk, Zpz_sc01272.1.g00230.1.am.mk, Zpz_sc01350.1.g00020.1.am.mk, Zpz_sc00889.1.g00030.1.sm.mk, Zpz_sc01125.1.g00070.1.am.mk, Zpz_sc01069.1.g00130.1.am.mk,
Zpz_sc01375.1.g00090.1.am.mk, Zpz_sc02988.1.g00030.1.am.mk, Zpz_sc00120.1.g00180.1.am.mk, Zpz_sc00172.1.g00370.1.sm.mk, Zpz_sc03536.1.g00040.1.sm.mk, Zpz_sc00301.1.g00450.1.sm.mkhc, Zpz_sc01739.1.g00020.1.sm.mkhc, Zpz_sc00005.1.g00330.1.sm.mk, Zpz_sc02968.1.g00050.1.sm.mkhc, Zpz_sc00016.1.g00940.1.sm.mkhc, Zpz_sc05232.1.g00020.1.am.mk, Zpz_sc01051.1.g00070.1.am.mk, Zpz_sc01166.1.g00120.1.am.mk, Zpz_sc00141.1.g00470.1.am.mk, Zpz_sc02121.1.g00110.1.sm.mk, Zpz_sc00065.1.g00220.1.am.mk, Zpz_sc00545.1.g00100.1.am.mk, Zpz_sc00168.1.g00390.1.sm.mkhc, Zpz_sc03216.1.g00030.1.am.mk, Zpz_sc00563.1.g00010.1.sm.mk, Zpz_sc02442.1.g00130.1.am.mk, Zpz_sc00053.1.g00540.1.sm.mkhc, Zpz_sc00675.1.g00070.1.sm.mk, Zpz_sc02114.1.g00040.1.am.mk, Zpz_sc01928.1.g00050.1.sm.mk,
Zpz_sc03481.1.g00040.1.sm.mk, Zpz_sc00621.1.g00140.1.sm.mk, Zpz_sc02039.1.g00030.1.am.mk, Zpz_sc01396.1.g00030.1.sm.mk, Zpz_sc04900.1.g00030.1.am.mk, Zpz_sc00266.1.g00410.1.sm.mkhc, Zpz_sc00129.1.g00260.1.am.mk, Zpz_sc03635.1.g00020.1.am.mk, Zpz_sc01663.1.g00160.1.sm.mk, Zpz_sc00759.1.g00040.1.sm.mk, Zpz_sc00075.1.g00140.1.am.mk, Zpz_sc01763.1.g00090.1.am.mk, Zpz_sc01045.1.g00060.1.am.mk, Zpz_sc02245.1.g00100.1.sm.mkhc, Zpz_sc01350.1.g00010.1.am.mk, Zpz_sc01047.1.g00040.1.am.mkhc, Zpz_sc02106.1.g00050.1.am.mk, Zpz_sc04403.1.g00040.1.am.mk, Zpz_sc01056.1.g00180.1.sm.mkhc, Zpz_sc01090.1.g00100.1.am.mk, Zpz_sc01013.1.g00060.1.sm.mk, Zpz_sc00234.1.g00040.1.am.mkhc, Zpz_sc04361.1.g00010.1.am.mk, Zpz_sc00894.1.g00070.1.am.mkhc, Zpz_sc03815.1.g00010.1.am.mk,
Zpz_sc00045.1.g00710.1.sm.mkhc, Zpz_sc02719.1.g00050.1.am.mk, Zpz_sc02306.1.g00020.1.am.mk, Zpz_sc00102.1.g00100.1.am.mk, Zpz_sc03277.1.g00030.1.am.mkhc, Zpz_sc02222.1.g00060.1.sm.mkhc, Zpz_sc01032.1.g00020.1.am.mk, Zpz_sc00134.1.g00560.1.am.mk, Zpz_sc04196.1.g00010.1.am.mk, Zpz_sc00008.1.g00870.1.am.mk, Zpz_sc02981.1.g00010.1.am.mk, Zpz_sc01012.1.g00090.1.sm.mk, Zpz_sc01945.1.g00020.1.sm.mkhc, Zpz_sc01693.1.g00080.1.am.mk, Zpz_sc00504.1.g00020.1.sm.mkhc, Zpz_sc00237.1.g00370.1.am.mk, Zpz_sc00629.1.g00270.1.am.mk, Zpz_sc07859.1.g00010.1.am.mk, Zpz_sc00206.1.g00280.1.am.mk, Zpz_sc01811.1.g00140.1.am.mk, Zpz_sc04051.1.g00010.1.am.mkhc, Zpz_sc01827.1.g00160.1.am.mk, Zpz_sc03645.1.g00020.1.am.mk, Zpz_sc02384.1.g00030.1.am.mk, Zpz_sc01123.1.g00060.1.am.mk,
Zpz_sc01115.1.g00260.1.sm.mk, Zpz_sc01391.1.g00080.1.am.mk, Zpz_sc00979.1.g00020.1.am.mk, Zpz_sc00047.1.g00230.1.sm.mkhc, Zpz_sc00186.1.g00220.1.am.mk, Zpz_sc00045.1.g00740.1.am.mk, Zpz_sc01084.1.g00020.1.am.mk, Zpz_sc00544.1.g00070.1.am.mk, Zpz_sc00587.1.g00030.1.sm.mk, Zpz_sc00151.1.g00050.1.am.mk, Zpz_sc00149.1.g00570.1.sm.mkhc, Zpz_sc01823.1.g00050.1.am.mk, Zpz_sc00829.1.g00060.1.sm.mk, Zpz_sc00243.1.g00340.1.sm.mk, Zpz_sc00392.1.g00120.1.am.mk, Zpz_sc01115.1.g00020.1.am.mk, Zpz_sc00184.1.g00070.1.am.mk, Zpz_sc00623.1.g00130.1.am.mk, Zpz_sc01241.1.g00230.1.am.mk, Zpz_sc06418.1.g00010.1.am.mk, Zpz_sc00384.1.g00050.1.sm.mk, Zpz_sc01022.1.g00180.1.am.mk, Zpz_sc00013.1.g00320.1.am.mk, Zpz_sc00996.1.g00080.1.am.mk, Zpz_sc00165.1.g00110.1.sm.mkhc,
Zpz_sc00448.1.g00280.1.am.mk, Zpz_sc01067.1.g00020.1.sm.mkhc, Zpz_sc00167.1.g00300.1.am.mk, Zpz_sc01072.1.g00160.1.am.mk, Zpz_sc05987.1.g00010.1.am.mk, Zpz_sc00675.1.g00040.1.am.mk, Zpz_sc02287.1.g00070.1.sm.mk, Zpz_sc02235.1.g00100.1.sm.mk, Zpz_sc01589.1.g00010.1.am.mk, Zpz_sc00146.1.g00470.1.am.mk, Zpz_sc01042.1.g00060.1.am.mk, Zpz_sc00514.1.g00160.1.sm.mk, Zpz_sc00821.1.g00070.1.sm.mk, Zpz_sc00005.1.g00190.1.am.mk, Zpz_sc01509.1.g00020.1.es.mkhc, Zpz_sc00496.1.g00100.1.am.mk, Zpz_sc00330.1.g00130.1.am.mk, Zpz_sc02678.1.g00090.1.sm.mk, Zpz_sc00471.1.g00080.1.sm.mk, Zpz_sc00984.1.g00170.1.am.mk, Zpz_sc00134.1.g00090.1.am.mk, Zpz_sc02144.1.g00070.1.sm.mk, Zpz_sc00882.1.g00050.1.am.mk, Zpz_sc06344.1.g00010.1.am.mk, Zpz_sc02532.1.g00020.1.am.mk,
Zpz_sc00341.1.g00330.1.am.mk, Zpz_sc00005.1.g00340.1.sm.mk, Zpz_sc00341.1.g00220.1.sm.mk, Zpz_sc00156.1.g00030.1.sm.mk, Zpz_sc04281.1.g00010.1.am.mk, Zpz_sc03019.1.g00020.1.sm.mk, Zpz_sc00365.1.g00220.1.am.mkhc, Zpz_sc00915.1.g00180.1.sm.mkhc, Zpz_sc00235.1.g00120.1.sm.mkhc, Zpz_sc00058.1.g00830.1.sm.mkhc, Zpz_sc00361.1.g00390.1.am.mkhc, Zpz_sc00730.1.g00270.1.am.mk, Zpz_sc00908.1.g00080.1.am.mk, Zpz_sc04358.1.g00010.1.am.mk, Zpz_sc00076.1.g00060.1.am.mk, Zpz_sc00023.1.g00140.1.am.mkhc, Zpz_sc01243.1.g00040.1.am.mk, Zpz_sc02358.1.g00030.1.sm.mk, Zpz_sc00176.1.g00100.1.sm.mk, Zpz_sc00409.1.g00060.1.am.mk, Zpz_sc02084.1.g00040.1.sm.mkhc, Zpz_sc00651.1.g00150.1.am.mk, Zpz_sc00945.1.g00180.1.am.mk, Zpz_sc00091.1.g00710.1.sm.mkhc, Zpz_sc00020.1.g00430.1.am.mk,
Zpz_sc02598.1.g00070.1.am.mk, Zpz_sc00036.1.g00590.1.am.mk, Zpz_sc00420.1.g00040.1.am.mk, Zpz_sc04103.1.g00040.1.am.mk, Zpz_sc00034.1.g00270.1.sm.mk, Zpz_sc00907.1.g00100.1.sm.mk, Zpz_sc01782.1.g00080.1.sm.mk, Zpz_sc00689.1.g00020.1.am.mkhc, Zpz_sc01377.1.g00100.1.sm.mk, Zpz_sc00680.1.g00070.1.sm.mk, Zpz_sc03222.1.g00050.1.sm.mkhc, Zpz_sc00622.1.g00260.1.am.mk, Zpz_sc00627.1.g00300.1.sm.mkhc, Zpz_sc00772.1.g00050.1.am.mk, Zpz_sc00506.1.g00160.1.sm.mkhc, Zpz_sc02333.1.g00070.1.sm.mk, Zpz_sc00523.1.g00180.1.sm.mk, Zpz_sc00316.1.g00340.1.am.mk, Zpz_sc01920.1.g00060.1.am.mk, Zpz_sc00360.1.g00320.1.am.mk, Zpz_sc00200.1.g00130.1.sm.mk, Zpz_sc00072.1.g00400.1.am.mkhc, Zpz_sc00156.1.g00010.1.sm.mk, Zpz_sc00376.1.g00070.1.sm.mk, Zpz_sc00755.1.g00100.1.am.mk,
Zpz_sc00022.1.g00490.1.am.mk, Zpz_sc00499.1.g00220.1.am.mk, Zpz_sc00341.1.g00160.1.am.mk, Zpz_sc00095.1.g00430.1.sm.mkhc, Zpz_sc00210.1.g00020.1.am.mk, Zpz_sc01387.1.g00200.1.sm.mkhc, Zpz_sc01743.1.g00060.1.am.mkhc, Zpz_sc02028.1.g00080.1.am.mkhc, Zpz_sc01451.1.g00050.1.am.mkhc, Zpz_sc00693.1.g00020.1.am.mkhc, Zpz_sc00627.1.g00270.1.am.mk, Zpz_sc00524.1.g00020.1.am.mk, Zpz_sc02161.1.g00100.1.am.mk, Zpz_sc00155.1.g00140.1.sm.mk, Zpz_sc00765.1.g00120.1.am.mk, Zpz_sc00151.1.g00410.1.sm.mk, Zpz_sc00261.1.g00180.1.am.mk, Zpz_sc03461.1.g00020.1.am.mkhc, Zpz_sc00168.1.g00680.1.am.mk, Zpz_sc01962.1.g00040.1.sm.mk, Zpz_sc00639.1.g00060.1.am.mk, Zpz_sc00277.1.g00440.1.am.mk, Zpz_sc00923.1.g00080.1.es.mkhc, Zpz_sc02346.1.g00060.1.am.mkhc, Zpz_sc00321.1.g00230.1.sm.mk,
Zpz_sc01893.1.g00080.1.am.mk, Zpz_sc00324.1.g00130.1.sm.mk, Zpz_sc01325.1.g00070.1.am.mkhc, Zpz_sc00405.1.g00030.1.am.mk, Zpz_sc01031.1.g00080.1.am.mk, Zpz_sc00621.1.g00150.1.am.mk, Zpz_sc00588.1.g00310.1.am.mk, Zpz_sc01175.1.g00040.1.sm.mk, Zpz_sc04999.1.g00010.1.am.mk, Zpz_sc02914.1.g00050.1.am.mkhc, Zpz_sc05969.1.g00020.1.sm.mk, Zpz_sc00047.1.g00540.1.am.mk, Zpz_sc00021.1.g00510.1.sm.mk, Zpz_sc01532.1.g00040.1.sm.mk, Zpz_sc04480.1.g00020.1.am.mk, Zpz_sc00357.1.g00240.1.am.mk, Zpz_sc01578.1.g00090.1.sm.mk, Zpz_sc00550.1.g00050.1.sm.mkhc, Zpz_sc00277.1.g00100.1.sm.mkhc, Zpz_sc03260.1.g00050.1.sm.mkhc, Zpz_sc03841.1.g00020.1.am.mk, Zpz_sc05630.1.g00010.1.sm.mk, Zpz_sc00924.1.g00040.1.am.mk, Zpz_sc01826.1.g00130.1.am.mk, Zpz_sc00773.1.g00040.1.am.mk,
Zpz_sc00101.1.g00170.1.sm.mk, Zpz_sc00086.1.g00260.1.am.mk, Zpz_sc00353.1.g00120.1.am.mk, Zpz_sc00692.1.g00060.1.am.mkhc, Zpz_sc00181.1.g00180.1.sm.mk, Zpz_sc02785.1.g00010.1.am.mk, Zpz_sc01301.1.g00100.1.am.mk, Zpz_sc05323.1.g00010.1.am.mk, Zpz_sc02243.1.g00040.1.am.mkhc, Zpz_sc02644.1.g00060.1.am.mk, Zpz_sc02758.1.g00010.1.am.mk, Zpz_sc00150.1.g00070.1.am.mkhc, Zpz_sc05328.1.g00030.1.sm.mk, Zpz_sc00948.1.g00050.1.sm.mkhc, Zpz_sc04374.1.g00030.1.am.mk, Zpz_sc01310.1.g00070.1.am.mk, Zpz_sc00534.1.g00130.1.am.mk, Zpz_sc02864.1.g00090.1.am.mk, Zpz_sc00011.1.g00100.1.am.mk, Zpz_sc04109.1.g00020.1.am.mk, Zpz_sc01732.1.g00050.1.am.mk, Zpz_sc01394.1.g00190.1.am.mk, Zpz_sc00483.1.g00250.1.am.mk, Zpz_sc00288.1.g00030.1.am.mk, Zpz_sc00665.1.g00030.1.am.mkhc,
Zpz_sc05026.1.g00020.1.sm.mkhc, Zpz_sc03741.1.g00060.1.am.mk, Zpz_sc00903.1.g00190.1.sm.mk, Zpz_sc04239.1.g00020.1.am.mk, Zpz_sc00015.1.g01030.1.sm.mkhc, Zpz_sc01993.1.g00040.1.sm.mk, Zpz_sc00030.1.g00370.1.sm.mk, Zpz_sc00019.1.g00520.1.am.mk, Zpz_sc00200.1.g00320.1.sm.mkhc, Zpz_sc02526.1.g00010.1.am.mkhc, Zpz_sc00043.1.g00560.1.am.mk, Zpz_sc00119.1.g00560.1.am.mk, Zpz_sc00001.1.g00790.1.am.mkhc, Zpz_sc08080.1.g00010.1.sm.mk, Zpz_sc00017.1.g00960.1.am.mk, Zpz_sc01975.1.g00010.1.am.mk, Zpz_sc03028.1.g00060.1.am.mk, Zpz_sc01268.1.g00030.1.am.mk, Zpz_sc03881.1.g00020.1.am.mkhc, Zpz_sc00627.1.g00280.1.am.mk, Zpz_sc00123.1.g00250.1.am.mk, Zpz_sc00139.1.g00290.1.sm.mk, Zpz_sc00556.1.g00060.1.sm.mk, Zpz_sc01465.1.g00020.1.am.mk, Zpz_sc00160.1.g00420.1.sm.mkhc,
Zpz_sc01599.1.g00020.1.sm.mk, Zpz_sc03940.1.g00020.1.sm.mk, Zpz_sc00193.1.g00040.1.am.mk, Zpz_sc01630.1.g00010.1.am.mk, Zpz_sc02090.1.g00040.1.sm.mkhc, Zpz_sc00551.1.g00160.1.am.mk, Zpz_sc00042.1.g00470.1.am.mk, Zpz_sc02003.1.g00140.1.sm.mk, Zpz_sc03988.1.g00060.1.am.mkhc, Zpz_sc02999.1.g00030.1.am.mk, Zpz_sc02368.1.g00130.1.am.mk, Zpz_sc00462.1.g00010.1.am.mk, Zpz_sc00588.1.g00040.1.sm.mkhc, Zpz_sc00069.1.g00050.1.sm.mkhc, Zpz_sc04630.1.g00020.1.am.mk, Zpz_sc01198.1.g00200.1.am.mk, Zpz_sc00998.1.g00110.1.am.mk, Zpz_sc05681.1.g00010.1.sm.mk, Zpz_sc00169.1.g00440.1.am.mk, Zpz_sc00045.1.g00270.1.am.mk, Zpz_sc00400.1.g00140.1.sm.mk, Zpz_sc00149.1.g00030.1.sm.mk, Zpz_sc03203.1.g00020.1.am.mk, Zpz_sc01223.1.g00050.1.am.mk, Zpz_sc00127.1.g00200.1.sm.mkhc,
Zpz_sc00213.1.g00020.1.am.mk, Zpz_sc00139.1.g00130.1.sm.mk, Zpz_sc01280.1.g00100.1.sm.mkhc, Zpz_sc01653.1.g00160.1.am.mk, Zpz_sc00944.1.g00060.1.sm.mkhc, Zpz_sc00568.1.g00180.1.am.mk, Zpz_sc05903.1.g00010.1.sm.mk, Zpz_sc01268.1.g00020.1.am.mk, Zpz_sc00532.1.g00420.1.am.mk, Zpz_sc03004.1.g00060.1.am.mk, Zpz_sc10090.1.g00010.1.am.mk, Zpz_sc02843.1.g00060.1.am.mk, Zpz_sc00810.1.g00010.1.sm.mkhc, Zpz_sc00496.1.g00130.1.sm.mkhc, Zpz_sc02840.1.g00090.1.am.mk, Zpz_sc00221.1.g00010.1.am.mk, Zpz_sc01569.1.g00040.1.am.mk, Zpz_sc00767.1.g00050.1.sm.mkhc, Zpz_sc04644.1.g00020.1.am.mk, Zpz_sc03347.1.g00040.1.am.mk, Zpz_sc00502.1.g00070.1.am.mk, Zpz_sc00091.1.g00270.1.sm.mkhc, Zpz_sc04237.1.g00010.1.sm.mk, Zpz_sc00315.1.g00190.1.sm.mk, Zpz_sc11152.1.g00010.1.sm.mk,
Zpz_sc04519.1.g00020.1.am.mk, Zpz_sc01112.1.g00190.1.sm.mkhc, Zpz_sc01243.1.g00150.1.am.mk, Zpz_sc01226.1.g00050.1.am.mk, Zpz_sc00146.1.g00290.1.am.mk, Zpz_sc04801.1.g00010.1.am.mk, Zpz_sc02413.1.g00090.1.sm.mk, Zpz_sc01422.1.g00150.1.am.mk, Zpz_sc03932.1.g00060.1.sm.mk, Zpz_sc02060.1.g00070.1.am.mk, Zpz_sc00140.1.g00020.1.am.mk, Zpz_sc02060.1.g00080.1.sm.mk, Zpz_sc01313.1.g00090.1.am.mk, Zpz_sc00318.1.g00330.1.am.mkhc, Zpz_sc00357.1.g00040.1.am.mk, Zpz_sc00892.1.g00230.1.sm.mk, Zpz_sc03671.1.g00020.1.am.mk, Zpz_sc02921.1.g00020.1.am.mk, Zpz_sc04328.1.g00010.1.am.mk, Zpz_sc00273.1.g00100.1.am.mk, Zpz_sc01382.1.g00040.1.am.mk, Zpz_sc00187.1.g00490.1.sm.mkhc, Zpz_sc00485.1.g00140.1.am.mk, Zpz_sc00606.1.g00290.1.sm.mkhc, Zpz_sc04144.1.g00010.1.sm.mk,
Zpz_sc04125.1.g00020.1.am.mk, Zpz_sc00426.1.g00310.1.am.mk, Zpz_sc03592.1.g00020.1.am.mk, Zpz_sc04836.1.g00010.1.am.mk, Zpz_sc01331.1.g00050.1.sm.mkhc, Zpz_sc00517.1.g00290.1.sm.mkhc, Zpz_sc01617.1.g00060.1.am.mk, Zpz_sc03271.1.g00040.1.am.mk, Zpz_sc00772.1.g00210.1.sm.mkhc, Zpz_sc00363.1.g00400.1.am.mkhc, Zpz_sc02413.1.g00050.1.am.mk, Zpz_sc02017.1.g00030.1.am.mk, Zpz_sc00991.1.g00030.1.am.mk, Zpz_sc04893.1.g00020.1.am.mk, Zpz_sc01057.1.g00160.1.sm.mk, Zpz_sc02741.1.g00010.1.am.mk, Zpz_sc02380.1.g00040.1.am.mk, Zpz_sc01429.1.g00180.1.am.mkhc, Zpz_sc00651.1.g00020.1.sm.mk, Zpz_sc04418.1.g00020.1.sm.mkhc, Zpz_sc00905.1.g00040.1.am.mk, Zpz_sc04145.1.g00070.1.sm.mk, Zpz_sc00091.1.g00280.1.sm.mk, Zpz_sc00382.1.g00330.1.sm.mk, Zpz_sc01280.1.g00160.1.am.mk,
Zpz_sc01318.1.g00070.1.am.mk, Zpz_sc02553.1.g00010.1.sm.mkhc, Zpz_sc02799.1.g00050.1.sm.mk, Zpz_sc01077.1.g00010.1.sm.mkhc, Zpz_sc00342.1.g00060.1.am.mk, Zpz_sc00183.1.g00270.1.am.mkhc, Zpz_sc00036.1.g00180.1.sm.mk, Zpz_sc00785.1.g00110.1.am.mk, Zpz_sc02323.1.g00050.1.am.mk, Zpz_sc00144.1.g00050.1.am.mk, Zpz_sc00057.1.g00140.1.am.mk, Zpz_sc00777.1.g00130.1.sm.mkhc, Zpz_sc03066.1.g00040.1.sm.mkhc, Zpz_sc00034.1.g00570.1.am.mk, Zpz_sc00300.1.g00300.1.am.mk, Zpz_sc00514.1.g00170.1.am.mk, Zpz_sc01116.1.g00050.1.am.mk, Zpz_sc00016.1.g00960.1.am.mk, Zpz_sc01648.1.g00010.1.am.mk, Zpz_sc00179.1.g00050.1.sm.mk, Zpz_sc02110.1.g00120.1.am.mkhc, Zpz_sc02370.1.g00030.1.am.mk, Zpz_sc01622.1.g00070.1.am.mk, Zpz_sc01330.1.g00130.1.sm.mk, Zpz_sc04234.1.g00020.1.am.mk,
Zpz_sc00134.1.g00350.1.am.mk, Zpz_sc04413.1.g00030.1.am.mk, Zpz_sc00381.1.g00300.1.am.mkhc, Zpz_sc00026.1.g00460.1.sm.mkhc, Zpz_sc00569.1.g00090.1.am.mk, Zpz_sc00298.1.g00110.1.am.mk, Zpz_sc00425.1.g00100.1.am.mk, Zpz_sc00539.1.g00260.1.sm.mk, Zpz_sc06328.1.g00010.1.am.mk, Zpz_sc01868.1.g00090.1.sm.mk, Zpz_sc00063.1.g00020.1.am.mk, Zpz_sc00144.1.g00010.1.am.mk, Zpz_sc00072.1.g00390.1.am.mk, Zpz_sc00042.1.g00180.1.am.mk, Zpz_sc00962.1.g00150.1.am.mk, Zpz_sc00232.1.g00230.1.am.mk, Zpz_sc00189.1.g00040.1.sm.mkhc, Zpz_sc03320.1.g00040.1.am.mk, Zpz_sc00928.1.g00030.1.am.mk, Zpz_sc01382.1.g00160.1.sm.mkhc, Zpz_sc00921.1.g00100.1.am.mk, Zpz_sc03019.1.g00030.1.sm.mk, Zpz_sc00121.1.g00360.1.am.mk, Zpz_sc02411.1.g00010.1.am.mk, Zpz_sc01524.1.g00150.1.am.mk,
Zpz_sc02446.1.g00140.1.am.mk, Zpz_sc00491.1.g00240.1.am.mk, Zpz_sc00209.1.g00480.1.am.mk, Zpz_sc00196.1.g00490.1.sm.mk, Zpz_sc00426.1.g00040.1.sm.mkhc, Zpz_sc04569.1.g00040.1.sm.mk, Zpz_sc01212.1.g00040.1.sm.mkhc, Zpz_sc00017.1.g00610.1.am.mk, Zpz_sc04492.1.g00030.1.am.mk, Zpz_sc03130.1.g00090.1.am.mk, Zpz_sc01219.1.g00020.1.am.mk, Zpz_sc04464.1.g00040.1.sm.mkhc, Zpz_sc00938.1.g00040.1.am.mk, Zpz_sc01405.1.g00160.1.sm.mk, Zpz_sc02689.1.g00010.1.am.mk, Zpz_sc02264.1.g00040.1.sm.mkhc, Zpz_sc00395.1.g00100.1.sm.mkhc, Zpz_sc00072.1.g00310.1.am.mk, Zpz_sc01188.1.g00150.1.am.mk, Zpz_sc00013.1.g00570.1.am.mk, Zpz_sc00317.1.g00120.1.am.mk, Zpz_sc00465.1.g00280.1.am.mk, Zpz_sc02507.1.g00050.1.am.mk, Zpz_sc00121.1.g00160.1.sm.mk, Zpz_sc00002.1.g01440.1.am.mk,
Zpz_sc02333.1.g00110.1.am.mkhc, Zpz_sc00063.1.g00220.1.am.mk, Zpz_sc00020.1.g00510.1.am.mk, Zpz_sc00363.1.g00320.1.am.mk, Zpz_sc02066.1.g00030.1.am.mk, Zpz_sc00088.1.g00410.1.am.mk, Zpz_sc01890.1.g00070.1.am.mk, Zpz_sc01279.1.g00120.1.am.mk, Zpz_sc00162.1.g00170.1.am.mk, Zpz_sc03735.1.g00030.1.am.mk, Zpz_sc00717.1.g00170.1.am.mk, Zpz_sc00097.1.g00810.1.am.mk, Zpz_sc01194.1.g00190.1.am.mk, Zpz_sc04603.1.g00050.1.am.mk, Zpz_sc03533.1.g00050.1.sm.mkhc, Zpz_sc04624.1.g00020.1.am.mkhc, Zpz_sc02089.1.g00040.1.am.mk, Zpz_sc02148.1.g00080.1.sm.mk, Zpz_sc01550.1.g00070.1.sm.mkhc, Zpz_sc00802.1.g00200.1.am.mk, Zpz_sc02650.1.g00030.1.sm.mkhc, Zpz_sc00596.1.g00140.1.am.mk, Zpz_sc01057.1.g00090.1.sm.mk, Zpz_sc00317.1.g00040.1.am.mk, Zpz_sc00130.1.g00230.1.am.mk,
Zpz_sc00291.1.g00080.1.sm.mkhc, Zpz_sc00175.1.g00490.1.am.mk, Zpz_sc01705.1.g00030.1.sm.mk, Zpz_sc01965.1.g00030.1.sm.mkhc, Zpz_sc01344.1.g00030.1.am.mkhc, Zpz_sc00236.1.g00320.1.sm.mkhc, Zpz_sc00056.1.g00280.1.am.mk, Zpz_sc06750.1.g00020.1.sm.mkhc, Zpz_sc05917.1.g00010.1.am.mk, Zpz_sc03028.1.g00090.1.sm.mkhc, Zpz_sc02456.1.g00070.1.am.mk, Zpz_sc00032.1.g00030.1.es.mkhc, Zpz_sc01124.1.g00010.1.sm.mk, Zpz_sc00316.1.g00060.1.am.mk, Zpz_sc00098.1.g00190.1.am.mk, Zpz_sc00600.1.g00070.1.am.mk, Zpz_sc00046.1.g00230.1.sm.mk, Zpz_sc00070.1.g00040.1.am.mk, Zpz_sc06915.1.g00010.1.am.mk, Zpz_sc00248.1.g00100.1.am.mk, Zpz_sc02395.1.g00130.1.sm.mk, Zpz_sc01524.1.g00120.1.am.mk, Zpz_sc00811.1.g00120.1.sm.mk, Zpz_sc00031.1.g00320.1.sm.mk, Zpz_sc00424.1.g00090.1.sm.mk,
Zpz_sc01236.1.g00060.1.am.mk, Zpz_sc00153.1.g00100.1.am.mk, Zpz_sc02648.1.g00080.1.am.mk, Zpz_sc01309.1.g00030.1.sm.mk, Zpz_sc01107.1.g00230.1.sm.mk, Zpz_sc02551.1.g00040.1.am.mk, Zpz_sc00377.1.g00340.1.es.mkhc, Zpz_sc03593.1.g00030.1.sm.mkhc, Zpz_sc03210.1.g00030.1.am.mk, Zpz_sc00170.1.g00090.1.am.mk, Zpz_sc01009.1.g00030.1.am.mk, Zpz_sc01133.1.g00060.1.am.mk, Zpz_sc01170.1.g00010.1.am.mk, Zpz_sc00032.1.g00250.1.sm.mk, Zpz_sc01185.1.g00250.1.sm.mk, Zpz_sc03521.1.g00020.1.sm.mkhc, Zpz_sc06109.1.g00010.1.am.mk, Zpz_sc00797.1.g00150.1.sm.mk, Zpz_sc00155.1.g00080.1.am.mk, Zpz_sc01330.1.g00190.1.am.mk, Zpz_sc00919.1.g00240.1.es.mkhc, Zpz_sc00197.1.g00410.1.sm.mk, Zpz_sc01615.1.g00070.1.am.mk, Zpz_sc05214.1.g00050.1.am.mk, Zpz_sc00082.1.g00190.1.am.mk,
Zpz_sc03118.1.g00040.1.sm.mkhc, Zpz_sc00302.1.g00170.1.am.mk, Zpz_sc00341.1.g00140.1.am.mkhc, Zpz_sc01879.1.g00060.1.am.mk, Zpz_sc06164.1.g00010.1.sm.mk, Zpz_sc01216.1.g00180.1.sm.mkhc, Zpz_sc00899.1.g00220.1.am.mk, Zpz_sc00532.1.g00430.1.am.mk, Zpz_sc01026.1.g00200.1.sm.mk, Zpz_sc00315.1.g00390.1.sm.mkhc, Zpz_sc00955.1.g00200.1.am.mk, Zpz_sc01146.1.g00250.1.sm.mkhc, Zpz_sc01094.1.g00110.1.sm.mk, Zpz_sc00621.1.g00250.1.sm.mk, Zpz_sc01346.1.g00160.1.am.mk, Zpz_sc01995.1.g00050.1.am.mk, Zpz_sc00141.1.g00220.1.am.mk, Zpz_sc01021.1.g00020.1.am.mk, Zpz_sc03932.1.g00050.1.am.mk, Zpz_sc04079.1.g00020.1.am.mk, Zpz_sc00164.1.g00350.1.am.mk, Zpz_sc00029.1.g00830.1.sm.mk, Zpz_sc02137.1.g00080.1.sm.mkhc, Zpz_sc02705.1.g00070.1.am.mk, Zpz_sc00590.1.g00100.1.am.mk
